EMBL GEMs Asticcacaulis excentricus CB 48: Tyrosine metabolism
Organism: Asticcacaulis excentricus CB 48
7 reactions and 6 genes.
The model file names no subsystems; reactions are grouped by the subsystem or pathway that their identifiers have in BiGG, VMH, KEGG or MetaCyc, so a group may be only a fragment of its pathway.

- 3-(4-Hydroxyphenyl)pyruvate + O2 → CO2 + Homogentisate in the cytosol. 4 Hydroxyphenylpyruvateoxygen oxidoreductase (EC 1.13.11.27), encoded by WP_013480746.1.
- O2 + Homogentisate → H+ + 4 Maleylacetoacetate in the cytosol. Homogentisateoxygen 1 2 oxidoreductase  decyclizing (EC 1.13.11.5), encoded by WP_013480747.1.
- 4 Maleylacetoacetate → 4 Fumarylacetoacetate in the cytosol. Maleylacetoacetate isomerase (EC 5.2.1.2), encoded by WP_013480740.1.
- H2O + 4 Fumarylacetoacetate → Acetoacetate + Fumarate + H+ in the cytosol. Fumarylacetoacetase (EC 3.7.1.2), encoded by WP_013480748.1.
- H2O + NAD+ + 2-Hydroxy-5-carboxymethylmuconate-Semialdehyde → 2 H+ + NADH + 5-Carboxymethyl-2-hydroxymuconate in the cytosol. 4 carboxy 2 hydroxymuconate 6 semialdehyde dehydrogenase (EC 1.2.1.60), no gene assigned.
- 5-Carboxymethyl-2-hydroxymuconate → 5-Carboxy-2-oxohept-3-enedioate in the cytosol. 5 carboxymethyl 2 hydroxymuconate delta isomerase (EC 5.3.3.10), no gene assigned.
- 2-Hydroxyhepta-2-4-dienedioate ⇌ 2-Oxohept-3-ene-1,7-dioate in the cytosol. 2-hydroxyhepta-2,4-diene-1,7-dioate isomerase, encoded by WP_013479623.1 or WP_013481004.1.